A KEGG organism pathway
Organism: Paenibacillus lutimineralis (Prokaryotes > Bacteria > Bacilli > Paenibacillus)
Projected from a reference pathway through KEGG orthologs, so not all of it need apply to this organism.

Reaction sequence 1 (genes listed for only part of it)
1) Chorismate => 3-[(1-Carboxyvinyl)oxy]benzoate. Chorismate <=> 3-[(1-Carboxyvinyl)oxy]benzoate + H2O (R10666, EC 4.2.1.151). Catalysed by chorismate dehydratase: EI981_10335.
2) 3-[(1-Carboxyvinyl)oxy]benzoate => 6-Amino-6-deoxyfutalosine. S-Adenosyl-L-methionine + 3-[(1-Carboxyvinyl)oxy]benzoate + H2O <=> 6-Amino-6-deoxyfutalosine + L-Methionine + HCO3- (R10667, EC 2.5.1.120). Catalysed by aminodeoxyfutalosine synthase: mqnE (EI981_23755).
3) 6-Amino-6-deoxyfutalosine => Futalosine. Reaction R10695. No gene is listed for this step.
4) Futalosine => Dehypoxanthine futalosine. Futalosine + H2O <=> Dehypoxanthine futalosine + Hypoxanthine (R08587, EC 3.2.2.26). Catalysed by futalosine hydrolase: EI981_16050.
5) Dehypoxanthine futalosine => Cyclic dehypoxanthine futalosine. Dehypoxanthine futalosine + S-Adenosyl-L-methionine <=> Cyclic dehypoxanthine futalosine + 5'-Deoxyadenosine + L-Methionine (R08588, EC 1.21.98.1). Catalysed by cyclic dehypoxanthinyl futalosine synthase: mqnC (EI981_20935).
6) Cyclic dehypoxanthine futalosine => 1,4-Dihydroxy-6-naphthoate. Cyclic dehypoxanthine futalosine <=> 1,4-Dihydroxy-6-naphthoate + Glycerone (R08589, EC 4.1.99.29). Catalysed by 5,8-dihydroxy-2-naphthoate synthase: EI981_16055.

Further reactions
4-Hydroxybenzoate + all-trans-Polyprenyl diphosphate => 4-Hydroxy-3-polyprenylbenzoate. all-trans-Polyprenyl diphosphate + 4-Hydroxybenzoate <=> 4-Hydroxy-3-polyprenylbenzoate + Diphosphate (R05000, EC 2.5.1.39). Catalysed by 4-hydroxybenzoate polyprenyltransferase: EI981_03290, EI981_10325.
2-Methoxy-6-all-trans-polyprenyl-1,4-benzoquinol => 5-Methoxy-2-methyl-3-(all-trans-polyprenyl)benzene-1,4-diol. S-Adenosyl-L-methionine + 2-Methoxy-6-all-trans-polyprenyl-1,4-benzoquinol <=> S-Adenosyl-L-homocysteine + 5-Methoxy-2-methyl-3-(all-trans-polyprenyl)benzene-1,4-diol (R09737, EC 2.1.1.201). Catalysed by demethylmenaquinone methyltransferase / 2-methoxy-6-polyprenyl-1,4-benzoquinol methylase: EI981_10320.
1,4-Dihydroxy-2-naphthoate + all-trans-Polyprenyl diphosphate => Demethylmenaquinol. all-trans-Polyprenyl diphosphate + 1,4-Dihydroxy-2-naphthoate <=> Demethylmenaquinol + Diphosphate + CO2 (R10757, EC 2.5.1.74). Catalysed by 1,4-dihydroxy-2-naphthoate polyprenyltransferase: EI981_27070.
Demethylmenaquinol => Menaquinol. Demethylmenaquinol + S-Adenosyl-L-methionine <=> Menaquinol + S-Adenosyl-L-homocysteine (R09736, EC 2.1.1.163). Catalysed by demethylmenaquinone methyltransferase / 2-methoxy-6-polyprenyl-1,4-benzoquinol methylase: EI981_10320.
4-Hydroxy-3-polyprenylbenzoate => 2-Polyprenylphenol. 2-Polyprenylphenol + CO2 <=> 4-Hydroxy-3-polyprenylbenzoate (R04985, EC 4.1.1.98). Catalysed by 4-hydroxy-3-polyprenylbenzoate decarboxylase: EI981_13030; flavin prenyltransferase: EI981_10330.
Phylloquinone => Phylloquinol. Phylloquinone + NADH + H+ <=> Phylloquinol + NAD+ (R03816, EC 1.6.5.2). Catalysed by NAD(P)H dehydrogenase (quinone): EI981_27505; NAD(P)H dehydrogenase (quinone): EI981_03205.
Menaquinone => Menaquinol. Menaquinone + H+ + NADH <=> Menaquinol + NAD+ (R02964, EC 1.6.5.2). Catalysed by NAD(P)H dehydrogenase (quinone): EI981_27505; NAD(P)H dehydrogenase (quinone): EI981_03205.
2-Polyprenyl-6-methoxy-1,4-benzoquinone + S-Adenosyl-L-methionine <=> 2-Polyprenyl-3-methyl-6-methoxy-1,4-benzoquinone + S-Adenosyl-L-homocysteine (R08774). Catalysed by demethylmenaquinone methyltransferase / 2-methoxy-6-polyprenyl-1,4-benzoquinol methylase: EI981_10320.

Name of this pathway: Ubiquinone and other terpenoid-quinone biosynthesis - Paenibacillus lutimineralis
KEGG pathway plut00130
Class: Metabolism > Metabolism of cofactors and vitamins
